One subsystem of SRR22360817_bin.21 (ParkinsonLab/Chicken_microbiome), a genome-scale metabolic model of Candidatus Gallimonas intestinavium: 7 reactions and 6 genes.

reaction | equation | compartment | EC | gene rule | PMID
ATP:L-xylulose 1-phosphotransferase | ATP + L-Lyxulose -> H+ + ADP + L-Xylulose 1-phosphate | cytosol | 2.7.1.5 | k141_186718_3923_2634 or k141_50464_3372_2026 | -
L-xylulose 1-phosphate glycolaldehyde-lyase (glycerone-phosphate-forming) | L-Xylulose 1-phosphate <-> Glycerone-phosphate + Glycolaldehyde | cytosol | 4.1.2.19 | k141_186718_1349_519 or k141_50464_782_3 | -
L-Rhamnulose-1-phosphate lactaldehyde-lyase | L-Rhamnulose 1-phosphate <-> Glycerone-phosphate + L-Lactaldehyde | cytosol | 4.1.2.19 | k141_186718_1349_519 or k141_50464_782_3 | -
L-Rhamnose ketol-isomerase | L-Rhamnose <-> L-Rhamnulose | cytosol | 5.3.1.14 | k141_186718_2551_1352 or k141_50464_1975_782 | -
ATP:L-rhamnulose 1-phosphotransferase | ATP + L-Rhamnulose -> H+ + ADP + L-Rhamnulose 1-phosphate | cytosol | 2.7.1.5 | k141_186718_3923_2634 or k141_50464_3372_2026 | -
L-Rhamnose ketol-isomerase | beta-L-Rhamnose <-> L-Rhamnulose | cytosol | 5.3.1.14 | k141_186718_2551_1352 or k141_50464_1975_782 | -
L-Rhamnose ketol-isomerase | alpha-L-Rhamnose <-> L-Rhamnulose | cytosol | 5.3.1.14 | k141_186718_2551_1352 or k141_50464_1975_782 | -

Subsystem: L-rhamnose degradation I